One subsystem of EMBL GEMs Oceanobacillus limi IBRC M 10780, a genome-scale metabolic model of Oceanobacillus limi IBRC M 10780: 5 reactions and 5 genes.
The model file names no subsystems; reactions are grouped by the subsystem or pathway that their identifiers have in BiGG, VMH, KEGG or MetaCyc, so a group may be only a fragment of its pathway.

reaction | equation | compartment | EC | gene rule | PMID
DCMP deaminase | DCMP + H+ + H2O <=> DUMP + Ammonium | cytosol | 3.5.4.12 | WP_090871564.1 | -
Thymidylate synthase (FAD dependent) | DUMP + H+ + 5,10-Methylenetetrahydrofolate + NADPH => DTMP + NADP+ + 5,6,7,8-Tetrahydrofolate | cytosol | 2.1.1.148 | WP_090870310.1 | -
Pyrimidine-nucleoside phosphorylase (cytosine) | Cytosine + Alpha-D-Ribose 1-phosphate => Cytidine + Phosphate | cytosol | 2.4.2.2 | WP_090867002.1 | -
ITP:cytidine 5'-phosphotransferase | Cytidine + ITP => CMP + H+ + IDP | cytosol | 2.7.1.48 | WP_090865795.1 or WP_090871618.1 | -
Uridine kinase (ITP:Uridine) | ITP + Uridine => H+ + IDP + UMP | cytosol | 2.7.1.48 | WP_090865795.1 or WP_090871618.1 | -

Genes: WP_090871564.1, WP_090865795.1, WP_090871618.1, WP_090867002.1, WP_090870310.1

Subsystem: Pyrimidine metabolism